Organism: Jiulongibacter sediminis. Proteins placed by automatic annotation (unreviewed entries).

Other members. Genes: glgB (AFM12_04585, A0A0P7C8F2)

Pathway: glycogen biosynthesis (glycan biosynthesis) in Jiulongibacter sediminis.
